Regulon: LOC101494479 targets
Species: Cicer arietinum
Database: PlantRegMap
Product: B3 domain-containing protein REM16-like
Method: promoter motif matches that lie in conserved elements or pass the FunTFBS conservation filter

Targets with a functional binding site (FunTFBS) (28):
LOC101488528, LOC101489189, LOC101491492, LOC101491905, LOC101492227, LOC101492687, LOC101493715, LOC101495959, LOC101496295, LOC101497361, LOC101497970, LOC101498619, LOC101498765, LOC101499469, LOC101500128, LOC101500686, LOC101501524, LOC101502334, LOC101503987, LOC101505006, LOC101505398, LOC101508463, LOC101510066, LOC101510865, LOC101511013,
LOC101514181, LOC105852726, TRNAP-AGG

Targets with a motif in a conserved element (84):
LOC101504975, LOC101507013, LOC101502490, LOC101513264, LOC101490304, LOC101495836, LOC101504150, LOC101491211, LOC101511557, LOC101498996, LOC101513858, LOC101504990, LOC101491265, LOC101489379, LOC105852172, LOC101512873, LOC101499628, LOC101489441, LOC101500763, LOC101511617, LOC101511611, LOC101493820, LOC101504554, LOC101491039, LOC101511646,
TRNAW-CCA, LOC101493554, LOC101493884, LOC101505918, LOC101493370, LOC101498408, LOC101509171, LOC101512739, LOC101509162, LOC101497077, LOC101513259, LOC101497718, LOC101515626, LOC101515005, LOC101493933, LOC101506480, LOC105851384, LOC101493276, LOC101505148, LOC101512636, LOC101505379, LOC101491921, LOC101499721, LOC101495722, LOC101498518,
TRNAS-AGA, LOC101500676, LOC101489808, LOC101515130, LOC101496014, LOC101488331, LOC101505645, LOC101496838, LOC101515350, LOC101513593, LOC105851919, LOC101508480, LOC101500447, LOC101506946, LOC101509639, LOC101489085, LOC101515516, LOC101499502, LOC101510169, LOC101490754, LOC101494771, LOC101515729, LOC101492891, LOC101490724, LOC101503103,
LOC101512114, LOC101508027, LOC105852068, LOC101511982, LOC101505285, LOC101491262, LOC101498259, LOC101504357, LOC101510032
